Organism: Oropetium thomaeum
Source: MapMan bin assignment (PLAZA 5.0)

Genes assigned to this bin (1):
- Ot_Chr6_g02094

MapMan bin: Protein modification > lipidation > glycophosphatidylinositol (GPI) anchor addition > GPI pre-assembly > GPI N-acetylglucosamine transferase complex > component PIG-P
Identifier: 18.3.4.1.1.4
Parent bin: Protein modification > lipidation > glycophosphatidylinositol (GPI) anchor addition > GPI pre-assembly > GPI N-acetylglucosamine transferase complex
